Organism: Mystacornis crossleyi. Proteins placed by automatic annotation (unreviewed entries).

Sub-pathway: N-acetyl-alpha-D-glucosamine 1-phosphate from alpha-D-glucosamine 6-phosphate (route I)
Step 1 of 2: glucosamine-phosphate N-acetyltransferase (EC 2.3.1.4). Genes: Gnpnat1 (MYSCRO_R09101, A0A7L2SF18)
  D-glucosamine 6-phosphate + acetyl-CoA = N-acetyl-D-glucosamine 6-phosphate + CoA + H(+) [RHEA:10292]

Pathway: UDP-N-acetyl-alpha-D-glucosamine biosynthesis (nucleotide-sugar biosynthesis) in Mystacornis crossleyi.
